Seita.2G324900 targets
Setaria italica, PlantRegMap

Method: promoter scan with the factor's binding motif, no further support

Genes with the motif in their promoter (157):
Seita.5G215900, Seita.3G201800, Seita.6G191900, Seita.8G111200, Seita.1G094600, Seita.7G211200, Seita.5G140800, Seita.9G152100, Seita.5G003600, Seita.3G377300, Seita.5G454000, Seita.1G306500, Seita.1G261500, Seita.2G134000, Seita.2G426400, Seita.4G207600, Seita.8G244400, Seita.9G332700, Seita.9G104800, Seita.8G139600, Seita.5G405200, Seita.5G432000, Seita.9G326900, Seita.2G430100, Seita.9G580200,
Seita.2G128900, Seita.7G210000, Seita.1G257700, Seita.3G185700, Seita.2G063600, Seita.9G103700, Seita.1G269000, Seita.9G386400, Seita.6G179300, Seita.9G277900, Seita.9G526600, Seita.5G432800, Seita.9G518900, Seita.1G313100, Seita.4G022900, Seita.5G038900, Seita.5G090400, Seita.2G431900, Seita.1G006300, Seita.3G069800, Seita.8G110000, Seita.1G326800, Seita.1G159900, Seita.1G117800, Seita.9G245300,
Seita.5G240500, Seita.7G251700, Seita.7G265900, Seita.9G359300, Seita.9G189400, Seita.3G338700, Seita.1G108300, Seita.3G170900, Seita.5G117600, Seita.3G292700, Seita.5G193100, Seita.9G025600, Seita.5G267500, Seita.4G060500, Seita.9G059100, Seita.9G231200, Seita.1G328200, Seita.1G364600, Seita.6G200700, Seita.1G306900, Seita.3G311700, Seita.2G062000, Seita.1G169900, Seita.9G020600, Seita.7G161600,
Seita.2G167300, Seita.5G070600, Seita.5G270100, Seita.2G345500, Seita.1G118100, Seita.5G400500, Seita.3G383700, Seita.7G329000, Seita.6G164200, Seita.4G008500, Seita.3G131000, Seita.6G115000, Seita.5G249200, Seita.6G045600, Seita.2G328800, Seita.1G033200, Seita.5G211500, Seita.5G076800, Seita.9G359400, Seita.9G526500, Seita.8G172500, Seita.9G155100, Seita.9G172100, Seita.1G375300, Seita.3G327800,
Seita.5G368900, Seita.7G123200, Seita.2G295500, Seita.5G402400, Seita.2G180500, Seita.6G078000, Seita.7G101100, Seita.4G095900, Seita.6G086200, Seita.2G104700, Seita.5G330500, Seita.4G132000, Seita.1G082600, Seita.2G039800, Seita.1G329800, Seita.3G057600, Seita.1G301000, Seita.5G290800, Seita.7G072000, Seita.7G097400, Seita.3G321300, Seita.6G235300, Seita.3G327600, Seita.5G357000, Seita.7G059100,
Seita.9G516900, Seita.5G411000, Seita.9G108000, Seita.7G145400, Seita.5G384600, Seita.8G244500, Seita.5G452600, Seita.3G090500, Seita.9G552200, Seita.9G269500, Seita.2G054600, Seita.2G212900, Seita.2G346400, Seita.1G314600, Seita.3G089300, Seita.3G251300, Seita.6G092000, Seita.2G175700, Seita.6G046000, Seita.7G237800, Seita.6G253000, Seita.1G351000, Seita.9G025700, Seita.3G174200, Seita.7G316000,
Seita.5G361300, Seita.3G168700, Seita.5G464900, Seita.9G510400, Seita.6G201800, Seita.3G057500, Seita.7G159200
